Hopanoid biosynthesis in Formicincola oecophyllae

Class: Secondary metabolite biosynthesis. Proteins placed by automatic annotation (unreviewed entries).

Other members. Genes: shc (E3E12_06930, A0A4Y6UBL0)
